GDP-L-fucose biosynthesis via de novo pathway in Gadus morhua

Class: Nucleotide-sugar biosynthesis. Proteins placed by automatic annotation (unreviewed entries).

Other members. Genes: LOC115557312 (A0A8C4ZF68), GFUS (A0A8C4ZIU2), GMDS (A0A8C4ZSS3)
